4-aminobutanoate degradation in Akanthomyces lecanii

Class: Amino-acid degradation. Proteins placed by automatic annotation (unreviewed entries).

Member: succinate-semialdehyde dehydrogenase (NAD(+)) (EC 1.2.1.24); succinate-semialdehyde dehydrogenase [NAD(P)(+)] (EC 1.2.1.16); succinate-semialdehyde dehydrogenase (NADP(+)) (EC 1.2.1.79). Genes: LLEC1_02905 (A0A179IDW4)
  succinate semialdehyde + NAD(+) + H2O = succinate + NADH + 2 H(+) [RHEA:13217]
  succinate semialdehyde + NADP(+) + H2O = succinate + NADPH + 2 H(+) [RHEA:13213]
